One subsystem of EMBL GEMs Listeria rocourtiae FSL F6 920, a genome-scale metabolic model of Listeria rocourtiae FSL F6 920: 70 reactions and 33 genes.
The model file names no subsystems; reactions are grouped by the subsystem or pathway that their identifiers have in BiGG, VMH, KEGG or MetaCyc, so a group may be only a fragment of its pathway.

reaction | equation | compartment | EC | gene rule | PMID
Adenylate kinase | AMP + ATP <-> 2 ADP | cytosol | 2.7.4.3 | WP_036071396.1 | -
ADPribose diphosphatase | ADPribose + H2O -> AMP + 2 H+ + Alpha-D-Ribose 5-phosphate | cytosol | 3.6.1.13 | WP_036072357.1 | -
Cytidylate kinase (CMP) | ATP + CMP <-> ADP + CDP | cytosol | 2.7.4.25 | WP_036068882.1 | -
Nucleoside-diphosphate kinase (ATP:CDP) | ATP + CDP <-> ADP + CTP | cytosol | 2.7.4.6 | WP_036068891.1 | -
Nucleoside-triphosphatase (CTP) | CTP + H2O -> CDP + H+ + Phosphate | cytosol | 3.6.1.5 | WP_036069706.1 | -
Ribonucleoside-diphosphate reductase (CDP) | CDP + Reduced thioredoxin -> DCDP + H2O + Oxidized thioredoxin | cytosol | 1.17.4.1 | WP_036072803.1 or (WP_036073157.1 and WP_036073159.1) | -
Cytidylate kinase (dCMP) | ATP + DCMP <-> ADP + DCDP | cytosol | 2.7.4.25 | WP_036068882.1 | -
Nucleoside-diphosphate kinase (ATP:dCDP) | ATP + DCDP <-> ADP + DCTP | cytosol | 2.7.4.6 | WP_036068891.1 | -
Ribonucleoside triphosphate reductase  CTP | CTP + Reduced thioredoxin -> DCTP + H2O + Oxidized thioredoxin | cytosol | 1.17.4.2 | WP_036073153.1 | -
Deoxyadenylate kinase | ATP + DAMP <-> ADP + DADP | cytosol | 2.7.4.3 | WP_036069823.1 or WP_036071396.1 | -
Nucleoside-diphosphate kinase (ATP:dADP) | ATP + DADP <-> ADP + DATP | cytosol | 2.7.4.6 | WP_036068891.1 | -
GTP diphosphohydrolase | GTP + 2 H2O -> GMP + 2 H+ + 2 Phosphate | cytosol | 3.6.1.5 | WP_036073555.1 | -
Guanylate kinase (GMP:ATP) | ATP + GMP <-> ADP + GDP | cytosol | 2.7.4.8 | WP_036069717.1 | -
5'-nucleotidase (GMP) | GMP + H2O -> Guanosine + Phosphate | cytosol | 3.1.3.5 | WP_036073642.1 | -
Purine-nucleoside phosphorylase (Guanosine) | Guanosine + Phosphate <-> Guanine + Alpha-D-Ribose 1-phosphate | cytosol | 2.4.2.15 | WP_036069766.1 or WP_036072377.1 | -
Guanine phosphoribosyltransferase | Guanine + 5-Phospho-alpha-D-ribose 1-diphosphate -> GMP + Diphosphate | cytosol | 2.4.2.8 | WP_036069309.1 or WP_036071777.1 | -
Purine-nucleoside phosphorylase (Deoxyguanosine) | Deoxyguanosine + Phosphate <-> 2-Deoxy-D-ribose 1-phosphate + Guanine | cytosol | 2.4.2.4 | WP_036069766.1 or WP_036072377.1 | -
Deoxyuridine phosphorylase | Deoxyuridine + Phosphate <-> 2-Deoxy-D-ribose 1-phosphate + Uracil | cytosol | 2.4.2.4 | WP_036071139.1 | -
Purine-nucleoside phosphorylase (Deoxyadenosine) | Deoxyadenosine + Phosphate <-> 2-Deoxy-D-ribose 1-phosphate + Adenine | cytosol | 2.4.2.1 | WP_036069766.1 or WP_036072377.1 | -
Purine-nucleoside phosphorylase (Deoxyinosine) | Deoxyinosine + Phosphate <-> 2-Deoxy-D-ribose 1-phosphate + Hypoxanthine | cytosol | 2.4.2.4 | WP_036069766.1 or WP_036072377.1 | -
Thymidine phosphorylase | Phosphate + Thymidine <-> 2-Deoxy-D-ribose 1-phosphate + Thymine | cytosol | 2.4.2.4 | WP_036071139.1 | -
Hypoxanthine phosphoribosyltransferase (Hypoxanthine) | Hypoxanthine + 5-Phospho-alpha-D-ribose 1-diphosphate -> IMP + Diphosphate | cytosol | 2.4.2.8 | WP_036071777.1 | -
Purine-nucleoside phosphorylase (Inosine) | Inosine + Phosphate <-> Hypoxanthine + Alpha-D-Ribose 1-phosphate | cytosol | 2.4.2.15 | WP_036069766.1 or WP_036072377.1 | -
Purine-nucleoside phosphorylase (Adenosine) | Adenosine + Phosphate <-> Adenine + Alpha-D-Ribose 1-phosphate | cytosol | 2.4.2.1 | WP_036069766.1 or WP_036072377.1 | -
Adenine deaminase | Adenine + H+ + H2O -> Hypoxanthine + Ammonium | cytosol | 3.5.4.2 | WP_036070830.1 | -
Adenine phosphoribosyltransferase | Adenine + 5-Phospho-alpha-D-ribose 1-diphosphate -> AMP + Diphosphate | cytosol | 2.4.2.8 | WP_036069309.1 or WP_036073788.1 | -
Purine-nucleoside phosphorylase (Xanthosine) | Phosphate + Xanthosine <-> Alpha-D-Ribose 1-phosphate + Xanthine | cytosol | 2.4.2.1 | WP_036069766.1 or WP_036072377.1 | -
Pyrimidine-nucleoside phosphorylase (uracil) | Phosphate + Uridine <-> Alpha-D-Ribose 1-phosphate + Uracil | cytosol | 2.4.2.3 | WP_036071139.1 | -
Uracil phosphoribosyltransferase | 5-Phospho-alpha-D-ribose 1-diphosphate + Uracil -> Diphosphate + UMP | cytosol | 2.4.2.9 | WP_036069750.1 or WP_036069970.1 | -
5'-nucleotidase (UMP) | H2O + UMP -> Phosphate + Uridine | cytosol | 3.1.3.5 | WP_036073642.1 | -
Uridine kinase  ATPUridine | ATP + Uridine -> ADP + H+ + UMP | cytosol | 2.7.1.48 | WP_036069268.1 | -
UMP kinase | ATP + UMP <-> ADP + UDP | cytosol | 2.7.4.4 | WP_036068882.1 or WP_036069567.1 | -
Uridine kinase (GTP:Uridine) | GTP + Uridine -> GDP + H+ + UMP | cytosol | 2.7.1.48 | WP_036069268.1 | -
Xanthine phosphoribosyltransferase | 5-Phospho-alpha-D-ribose 1-diphosphate + Xanthine -> Diphosphate + Xanthosine 5'-phosphate | cytosol | 2.4.2.8 | WP_036069798.1 or WP_036073788.1 | -
5'-nucleotidase (XMP) | H2O + Xanthosine 5'-phosphate -> Phosphate + Xanthosine | cytosol | 3.1.3.5 | WP_036073642.1 | -
Nucleoside-diphosphate kinase (ATP:GDP) | ATP + GDP <-> ADP + GTP | cytosol | 2.7.4.6 | WP_036068891.1 | -
Nucleoside-diphosphate kinase (ATP:UDP) | ATP + UDP <-> ADP + UTP | cytosol | 2.7.4.6 | WP_036068891.1 | -
Ribonucleoside triphosphate reductase  UTP | Reduced thioredoxin + UTP -> DUTP + H2O + Oxidized thioredoxin | cytosol | 1.17.4.2 | WP_036073153.1 | -
DUTP diphosphatase | DUTP + H2O -> DUMP + H+ + Diphosphate | cytosol | 3.6.1.23 | WP_036072457.1 | -
5'-nucleotidase (dUMP) | DUMP + H2O -> Deoxyuridine + Phosphate | cytosol | 3.1.3.89 | WP_036073642.1 | -
Deoxyuridine kinase (ATP:Deoxyuridine) | ATP + Deoxyuridine -> ADP + DUMP + H+ | cytosol | 2.7.1.21 | WP_036069984.1 | -
Uridylate kinase (dUMP) | ATP + DUMP <-> ADP + DUDP | cytosol | 2.7.4.9 | WP_036068882.1 or WP_036069567.1 or WP_036074143.1 | -
Nucleoside-diphosphate kinase (ATP:dUDP) | ATP + DUDP <-> ADP + DUTP | cytosol | 2.7.4.6 | WP_036068891.1 | -
Nicotinate-nucleotide adenylyltransferase | ATP + H+ + Nicotinate D-ribonucleotide <-> Deamino-NAD+ + Diphosphate | cytosol | 2.7.7.18 | WP_036069259.1 | -
5'-nucleotidase (UMP) | H2O + UMP -> Phosphate + Uridine | periplasm | 3.1.3.5 | WP_036072190.1 | -
5'-nucleotidase (dCMP) | DCMP + H2O -> Deoxycytidine + Phosphate | cytosol | 3.1.3.89 | WP_036073642.1 | -
Deoxycytidine deaminase | Deoxycytidine + H+ + H2O -> Deoxyuridine + Ammonium | cytosol | 3.5.4.5 | WP_036069240.1 | -
5'-nucleotidase (CMP) | CMP + H2O -> Cytidine + Phosphate | cytosol | 3.1.3.91 | WP_036073642.1 | -
Cytidine deaminase | Cytidine + H+ + H2O -> Ammonium + Uridine | cytosol | 3.5.4.5 | WP_036069240.1 | -
ATP:cytidine 5'-phosphotransferase | ATP + Cytidine -> ADP + CMP + H+ | cytosol | 2.7.1.48 | WP_036069268.1 | -
Cytidine kinase (GTP) | Cytidine + GTP -> CMP + GDP + H+ | cytosol | 2.7.1.48 | WP_036069268.1 | -
5'-nucleotidase (dAMP) | DAMP + H2O -> Deoxyadenosine + Phosphate | cytosol | 3.1.3.89 | WP_036073642.1 | -
5'-nucleotidase (AMP) | AMP + H2O -> Adenosine + Phosphate | cytosol | 3.1.3.5 | WP_036073642.1 | -
Adenosine deaminase | Adenosine + H+ + H2O -> Inosine + Ammonium | cytosol | 3.5.4.4 | - | -
Nucleoside-triphosphatase (ITP) | H2O + ITP -> H+ + IDP + Phosphate | cytosol | 3.6.1.5 | WP_036069706.1 | -
Nucleoside-triphosphatase (GTP) | GTP + H2O -> GDP + H+ + Phosphate | cytosol | 3.6.5.6 | WP_036069706.1 | -
Nucleoside triphosphate pyrophosphorylase (gtp) | GTP + H2O -> GMP + H+ + Diphosphate | cytosol | 3.6.1.8 | WP_036072506.1 or WP_036073690.1 | -
Ribonucleoside-diphosphate reductase (ADP) | ADP + Reduced thioredoxin -> DADP + H2O + Oxidized thioredoxin | cytosol | 1.17.4.1 | WP_036072803.1 or (WP_036073157.1 and WP_036073159.1) | -
Ribonucleoside-diphosphate reductase (GDP) | GDP + Reduced thioredoxin -> DGDP + H2O + Oxidized thioredoxin | cytosol | 1.17.4.1 | WP_036072803.1 or (WP_036073157.1 and WP_036073159.1) | -
Deoxyguanylate kinase (dGMP:ATP) | ATP + DGMP <-> ADP + DGDP | cytosol | 2.7.4.8 | WP_036069717.1 | -
Nucleoside-diphosphate kinase (ATP:dGDP) | ATP + DGDP <-> ADP + DGTP | cytosol | 2.7.4.6 | WP_036068891.1 | -
Nucleoside triphosphate pyrophosphorylase (dgtp) | DGTP + H2O -> DGMP + H+ + Diphosphate | cytosol | 3.6.1.19 | WP_036072506.1 or WP_036073690.1 | -
5'-nucleotidase (dGMP) | DGMP + H2O -> Deoxyguanosine + Phosphate | cytosol | 3.1.3.89 | WP_036073642.1 | -
Ribonucleoside-diphosphate reductase (UDP) | Reduced thioredoxin + UDP -> DUDP + H2O + Oxidized thioredoxin | cytosol | 1.17.4.1 | WP_036072803.1 or (WP_036073157.1 and WP_036073159.1) | -
Ribonucleoside triphosphate reductase  ATP | ATP + Reduced thioredoxin -> DATP + H2O + Oxidized thioredoxin | cytosol | 1.17.4.2 | WP_036073153.1 | -
Ribonucleoside triphosphate reductase  GTP | GTP + Reduced thioredoxin -> DGTP + H2O + Oxidized thioredoxin | cytosol | 1.17.4.2 | WP_036073153.1 | -
DTMP kinase | ATP + DTMP <-> ADP + DTDP | cytosol | 2.7.4.9 | WP_036074143.1 | -
Nucleoside-diphosphate kinase (ATP:dTDP) | ATP + DTDP <-> ADP + DTTP | cytosol | 2.7.4.6 | WP_036068891.1 | -
5'-nucleotidase (dTMP) | DTMP + H2O -> Phosphate + Thymidine | cytosol | 3.1.3.89 | WP_036073642.1 | -
Thymidine kinase (ATP:thymidine) | ATP + Thymidine -> ADP + DTMP + H+ | cytosol | 2.7.1.21 | WP_036069984.1 | -

Genes: WP_036070830.1, WP_036071396.1, WP_036072357.1, WP_036069309.1, WP_036073788.1, WP_036069240.1, WP_036069268.1, WP_036068882.1, WP_036069823.1, WP_036069717.1, WP_036074143.1, WP_036069984.1, WP_036071139.1, WP_036072457.1, WP_036073555.1, WP_036071777.1, WP_036068891.1, WP_036069259.1, WP_036073642.1, WP_036072190.1, WP_036069706.1, WP_036072506.1, WP_036073690.1, WP_036069766.1, WP_036072377.1, WP_036072803.1, WP_036073157.1, WP_036073159.1, WP_036073153.1, WP_036069567.1, WP_036069750.1, WP_036069970.1, WP_036069798.1

Subsystem: Nucleotide Salvage Pathway